A KEGG organism pathway
Organism: Shewanella eurypsychrophilus (Prokaryotes > Bacteria > other Gammaproteobacteria > Shewanella)
Genes are placed on KEGG's reference pathway by orthology. The organism may not use every step.

[Reactions]
* 3-Oxo-OPC8-CoA => OPC6-CoA. OPC6-CoA + Acetyl-CoA <=> CoA + 3-Oxo-OPC8-CoA (R07891, EC 2.3.1.16). Catalysed by acetyl-CoA acyltransferase: fadA (FM038_000090), fadI (FM038_008235).
* 3-Oxo-OPC6-CoA => OPC4-CoA. OPC4-CoA + Acetyl-CoA <=> CoA + 3-Oxo-OPC6-CoA (R07895, EC 2.3.1.16). Catalysed by acetyl-CoA acyltransferase: fadA, fadI.
* 3-Oxo-OPC4-CoA => (+)-7-Isojasmonic acid CoA. (+)-7-Isojasmonic acid CoA + Acetyl-CoA <=> CoA + 3-Oxo-OPC4-CoA (R07899, EC 2.3.1.16). Catalysed by acetyl-CoA acyltransferase: fadA, fadI.
* Phosphatidylcholine => (9Z,12Z,15Z)-Octadecatrienoic acid. Phosphatidylcholine + H2O <=> 1-Acyl-sn-glycero-3-phosphocholine + (9Z,12Z,15Z)-Octadecatrienoic acid (R07859, EC 3.1.1.4). Catalysed by phospholipase A1/A2: FM038_019675.
* Phosphatidylcholine => (9Z,12Z,15Z)-Octadecatrienoic acid. Phosphatidylcholine + H2O <=> 2-Acyl-sn-glycero-3-phosphocholine + (9Z,12Z,15Z)-Octadecatrienoic acid (R07860, EC 3.1.1.32). Catalysed by phospholipase A1/A2: FM038_019675.

This pathway is alpha-Linolenic acid metabolism - Shewanella eurypsychrophilus.
KEGG pathway seur00592
Class: Metabolism > Lipid metabolism
